Organism: Homo sapiens

Predicted complexes listed under this subunit:
SDC3, [this subunit] [hu.MAP3]
[this subunit], SETD6, RPS4Y2, RPL36AL [hu.MAP3]
[this subunit], RPS4Y2 [hu.MAP, hu.MAP2, hu.MAP3]
[this subunit], SLURP1, SEMA3B, CTU1, LRP11, SDSL [hu.MAP3]

Subunit: RPS4Y1